SRP19: predicted functional interactions
Reactome functional interaction network. Organism: Homo sapiens.

- SRP19 has a predicted functional interaction (classifier score) with SEC61A1 (0.96).